Organism: Anhinga anhinga. Proteins placed by automatic annotation (unreviewed entries).

Member: leukotriene-A4 hydrolase (EC 3.3.2.6). Genes: Lta4h_1 (ANHANH_R15148, A0A851QEQ5)
  leukotriene A4 + H2O = leukotriene B4 [RHEA:22324]

Pathway: leukotriene B4 biosynthesis (lipid metabolism) in Anhinga anhinga.
